A0A8I5XWB0
Organism: Rattus norvegicus (translated from human by orthology)
Identifier: A0A8I5XWB0

Regulation collected from pathway and interaction resources:
Cdk2 acts on A0A8I5XWB0 [HPRD, PhosphoSite, SIGNOR, iPTMnet, phosphoELM; PMID 30220558, 18847512]
Myc (Myc proto-oncogene protein) induces transcription of A0A8I5XWB0 [ENCODE-distal, ENCODE-proximal, TFactS; PMID 11085504]
Binding partners, no direction known: Cbx1 [HPRD, SPIKE; PMID 16169070]